NAD biosynthesis in Caulobacter vibrioides CB15

Genome GCF_000006905.1 (Alphaproteobacteria); 6 of 9 orthologous groups present.

- NadB, Aspartate oxidase (COG0029; EC 1.4.3.16): CC_RS15215 (WP_010920751.1, 511 aa)
  L-aspartate + O2 = iminosuccinate + H2O2
- NadA, Quinolinate synthase (COG0379; EC 2.5.1.72): CC_RS15210 (WP_024265876.1, 367 aa)
  iminosuccinate + dihydroxyacetone phosphate = quinolinate + phosphate + 2 H2O + H(+)
- NadC, Nicotinate-nucleotide pyrophosphorylase (COG0157; EC 2.4.2.19): CC_RS15225 (WP_010920753.1, 282 aa)
  nicotinate beta-D-ribonucleotide + CO2 + diphosphate = quinolinate + 5-phospho-alpha-D-ribose 1-diphosphate + 2 H(+)
- NadD, Nicotinate mononucleotide adenylyltransferase (COG1057; EC 2.7.7.18): CC_RS17920 (WP_010921260.1, 216 aa)
  nicotinate beta-D-ribonucleotide + ATP + H(+) = deamido-NAD(+) + diphosphate
- NadE, NAD+ synthase (COG0171; EC 6.3.1.5): CC_RS18900 (WP_010921446.1, 678 aa)
  deamido-NAD(+) + NH4(+) + ATP = AMP + diphosphate + NAD(+) + H(+)
- PncC, Nicotinamide mononucleotide deamidase (COG1546; EC 3.5.1.42): CC_RS09075 (WP_010919605.1, 163 aa), CC_RS10950 (WP_010919960.1, 156 aa)
  beta-nicotinamide D-ribonucleotide + H2O = nicotinate beta-D-ribonucleotide + NH4(+)
Not found in this genome: PncB (COG1488), NadR (COG1056), NadR3 (COG3172)
